Pathway: Endocytosis - Solanum dulcamara (climbing nightshade)
KEGG pathway sdul04144
Organism: Solanum dulcamara (climbing nightshade) (Eukaryotes > Plants > Eudicots > Nightshade family)
The steps and any description are KEGG's general ones. This genome's genes are matched to them by orthology.
Class: Cellular Processes > Transport and catabolism

Endocytosis is a mechanism for cells to remove ligands, nutrients, and plasma membrane (PM) proteins, and lipids from the cell surface, bringing them into the cell interior. Transmembrane proteins entering through clathrin-dependent endocytosis (CDE) have sequences in their cytoplasmic domains that bind to the APs (adaptor-related protein complexes) and enable their rapid removal from the PM. In addition to APs and clathrin, there are numerous accessory proteins including dynamin. Depending on the various proteins that enter the endosome membrane, these cargoes are sorted to distinct destinations. Some cargoes, such as nutrient receptors, are recycled back to the PM. Ubiquitylated membrane proteins, such as activated growth-factor receptors, are sorted into intraluminal vesicles and eventually end up in the lysosome lumen via multivesicular endosomes (MVEs). There are distinct mechanisms of clathrin-independent endocytosis (CIE) depending upon the cargo and the cell type.

Interactions and regulation (reference wiring, genes placed by orthology)
  129900342 [CHMP5]/129881072 [CHMP5] binds 129899877 [VPS4]/129902321 [VPS4]/129902559 [VPS4].
  129899877 [VPS4]/129902321 [VPS4]/129902559 [VPS4] binds 129892309 [VTA1].
  129887066 [CHMP7] binds 129902689 [CHMP4A_B]/129889263 [CHMP4A_B]/129880550 [CHMP4A_B].
  129902689 [CHMP4A_B]/129889263 [CHMP4A_B]/129880550 [CHMP4A_B] binds 129870100 [PDCD6IP]/129879891 [PDCD6IP].
  129901290 [CHMP1]/129894056 [CHMP1] binds the complex of 129899877 [VPS4]/129902321 [VPS4]/129902559 [VPS4] + 129892309 [VTA1] and 129871073 [CHMP2A] group (129871073 [CHMP2A], 129872043 [CHMP2A], 129898742 [CHMP2B], 129899248 [CHMP2B]).

Genes
  129885843: phosphatidylinositol 4-phosphate 5-kinase 8-like [K00889; EC 2.7.1.68]
  129886409: phosphatidylinositol 4-phosphate 5-kinase 6-like [K00889; EC 2.7.1.68]
  129902298: phosphatidylinositol 4-phosphate 5-kinase 1 [K00889; EC 2.7.1.68]
  129877065: phosphatidylinositol 4-phosphate 5-kinase 9-like [K00889; EC 2.7.1.68]
  129877164: phosphatidylinositol 4-phosphate 5-kinase 6-like [K00889; EC 2.7.1.68]
  129870138: phosphatidylinositol 4-phosphate 5-kinase 1-like [K00889; EC 2.7.1.68]
  129877761: phosphatidylinositol 4-phosphate 5-kinase 6-like [K00889; EC 2.7.1.68]
  129871196: phosphatidylinositol 4-phosphate 5-kinase 4-like isoform X1 [K00889; EC 2.7.1.68]
  129882055: phosphatidylinositol 4-phosphate 5-kinase 9 [K00889; EC 2.7.1.68]
  129898758: phospholipase D alpha 1 [K01115; EC 3.1.4.4]
  129886127: phospholipase D zeta 1-like isoform X1 [K01115; EC 3.1.4.4]
  129886624: phospholipase D gamma 1-like [K01115; EC 3.1.4.4]
  129887320: phospholipase D zeta 1 isoform X1 [K01115; EC 3.1.4.4]
  129902317: phospholipase D delta-like isoform X1 [K01115; EC 3.1.4.4]
  129889317: phospholipase D alpha 1-like [K01115; EC 3.1.4.4]
  129889321: phospholipase D alpha 1-like [K01115; EC 3.1.4.4]
  129876873: phospholipase D delta-like [K01115; EC 3.1.4.4]
  129889961: phospholipase D beta 1-like [K01115; EC 3.1.4.4]
  129871681: phospholipase D alpha 1-like [K01115; EC 3.1.4.4]
  129872806: phospholipase D delta [K01115; EC 3.1.4.4]
  129895552: phospholipase D alpha 1 [K01115; EC 3.1.4.4]
  129895798: phospholipase D alpha 4 [K01115; EC 3.1.4.4]
  129874311: phospholipase D delta-like [K01115; EC 3.1.4.4]
  129884605: phospholipase D delta-like [K01115; EC 3.1.4.4]
  129885939: dynamin-2A [K01528; EC 3.6.5.5]
  129904068: dynamin-2A-like [K01528; EC 3.6.5.5]
  129900787: clathrin heavy chain 1 isoform X1 [K04646]
  129880874: clathrin heavy chain 1-like [K04646]
  129895873: clathrin heavy chain 1-like [K04646]
  129898962: AP-2 complex subunit alpha-1-like [K11824]
  129904734: AP-2 complex subunit alpha-1-like isoform X1 [K11824]
  129899076: AP-2 complex subunit mu [K11826]
  129888764: AP-2 complex subunit mu-like [K11826]
  129902202: AP-2 complex subunit sigma [K11827]
  129885385: epsin-3-like [K12471]
  129889260: clathrin interactor EPSIN 1-like isoform X1 [K12471]
  129902966: clathrin interactor EPSIN 1-like isoform X1 [K12471]
  129904092: uncharacterized protein LOC129904092 [K12471]
  129883235: clathrin interactor EPSIN 2-like [K12471]
  129883400: clathrin interactor EPSIN 2 [K12471]
  129884464: uncharacterized protein LOC129884464 [K12471]
  129902049: uncharacterized protein LOC129902049 [K12472]
  129872255: uncharacterized protein LOC129872255 [K12472]
  129873538: uncharacterized protein LOC129873538 [K12472]
  129885326: protein EARLY-RESPONSIVE TO DEHYDRATION 7, chloroplastic-like [K19366]
  129872003: protein EARLY-RESPONSIVE TO DEHYDRATION 7, chloroplastic-like [K19366]
  129873395: protein EARLY-RESPONSIVE TO DEHYDRATION 7, chloroplastic-like [K19366]
  129875009: actin-related protein 2 [K17260]
  129887489: actin-related protein 3-like [K18584]
  129880415: actin-related protein 3 [K18584]
  129880269: actin-related protein 2/3 complex subunit 1A-like isoform X1 [K05757]
  129903402: actin-related protein 2/3 complex subunit 2A [K05758]
  129883179: actin-related protein 2/3 complex subunit 2B isoform X1 [K05758]
  129891436: actin-related protein 2/3 complex subunit 3 [K05756]
  129883023: actin-related protein 2/3 complex subunit 4 [K05755]
  129886742: actin-related protein 2/3 complex subunit 5A [K05754]
  129885903: stromal 70 kDa heat shock-related protein, chloroplastic [K03283]
  129887715: stromal 70 kDa heat shock-related protein, chloroplastic-like [K03283]
  129902044: heat shock cognate 70 kDa protein 2-like [K03283]
  129902761: heat shock 70 kDa protein 7, chloroplastic-like [K03283]
  129903443: heat shock cognate 70 kDa protein [K03283]
  129870007: heat shock cognate 70 kDa protein 2-like [K03283]
  129893108: heat shock 70 kDa protein-like [K03283]
  129882231: heat shock cognate 70 kDa protein 2-like [K03283]
  129894335: heat shock 70 kDa protein-like [K03283]
  129894986: heat shock 70 kDa protein-like [K03283]
  129898600: heat shock cognate 70 kDa protein 1 [K03283]
  129875987: heat shock cognate 70 kDa protein 2 [K03283]
  129886147: F-actin-capping protein subunit alpha isoform X1 [K10364]
  129880038: probable F-actin-capping protein subunit beta [K10365]
  129894467: vacuolar protein sorting-associated protein 29 [K18467]
  129889231: vacuolar protein sorting-associated protein 26A isoform X1 [K18466]
  129871993: vacuolar protein sorting-associated protein 35A-like [K18468]
  129881312: vacuolar protein sorting-associated protein 35B-like [K18468]
  129894404: vacuolar protein sorting-associated protein 35A-like [K18468]
  129887339: AMSH-like ubiquitin thioesterase 3 [K11866; EC 3.4.19.12]
  129871019: AMSH-like ubiquitin thioesterase 2 isoform X1 [K11866; EC 3.4.19.12]
  129894122: AMSH-like ubiquitin thioesterase 1 isoform X1 [K11866; EC 3.4.19.12]
  129885457: ras-related protein RABG3f [K07897; EC 3.6.5.2]
  129887128: ras-related protein Rab7-like isoform X1 [K07897; EC 3.6.5.2]
  129903247: ras-related protein Rab7 [K07897; EC 3.6.5.2]
  129895913: ras-related protein Rab7 [K07897; EC 3.6.5.2]
  129881731: protein ELC-like [K12183]
  129882110: protein ELC-like [K12183]
  129876126: protein ELC-like [K12183]
  129874212: vacuolar protein sorting-associated protein 28 homolog 2 [K12184]
  129896041: vacuolar protein sorting-associated protein 28 homolog 2-like [K12184]
  129877822: vacuolar protein-sorting-associated protein 37 homolog 1 [K12185]
  129875509: vacuolar protein-sorting-associated protein 37 homolog 1-like [K12185]
  129877420: vacuolar protein sorting-associated protein 22 homolog 1 [K12188]
  129886365: vacuolar protein sorting-associated protein 36 [K12190]
  129889627: vacuolar protein sorting-associated protein 25 isoform X1 [K12189]
  129888996: vacuolar protein sorting-associated protein 20 homolog 2-like [K12195]
  129882648: vacuolar protein sorting-associated protein 20 homolog 2-like [K12195]
  129902689: vacuolar protein sorting-associated protein 32 homolog 2-like [K12194]
  129889263: vacuolar protein sorting-associated protein 32 homolog 2-like [K12194]
  129880550: vacuolar protein sorting-associated protein 32 homolog 2 [K12194]
  129899703: vacuolar protein sorting-associated protein 24 homolog 1-like [K12193]
  129903336: vacuolar protein sorting-associated protein 24 homolog 1-like [K12193]
  129871073: vacuolar protein sorting-associated protein 2 homolog 1 [K12191]
  129872043: vacuolar protein sorting-associated protein 2 homolog 2 [K12191]
  129898742: vacuolar protein sorting-associated protein 2 homolog 3-like [K12192]
  129899248: vacuolar protein sorting-associated protein 2 homolog 3-like isoform X1 [K12192]
  129887066: uncharacterized protein LOC129887066 [K15053]
  129899877: protein SUPPRESSOR OF K(+) TRANSPORT GROWTH DEFECT 1-like [K12196]
  129902321: protein SUPPRESSOR OF K(+) TRANSPORT GROWTH DEFECT 1-like isoform X1 [K12196]
  129902559: protein SUPPRESSOR OF K(+) TRANSPORT GROWTH DEFECT 1 isoform X1 [K12196]
  129892309: protein HOMOLOG OF MAMMALIAN LYST-INTERACTING PROTEIN 5 [K12199]
  129901290: ESCRT-related protein CHMP1B-like [K12197]
  129894056: ESCRT-related protein CHMP1A [K12197]
  129900342: vacuolar protein sorting-associated protein 60.1-like [K12198]
  129881072: vacuolar protein sorting-associated protein 60.2-like [K12198]
  129870100: vacuolar-sorting protein BRO1-like [K12200]
  129879891: vacuolar-sorting protein BRO1 isoform X1 [K12200]
  129889910: uncharacterized protein LOC129889910 [K19367]
  129882172: sorting nexin 1 [K17917]
  129899094: ras-related protein RABF1 [K07889]
  129873062: ras-related protein RHN1 isoform X1 [K07889]
  129885832: EH domain-containing protein 1-like [K12483]
  129877093: EH domain-containing protein 1-like [K12483]
  129893027: EH domain-containing protein 1-like isoform X1 [K12483]
  129871233: EH domain-containing protein 1-like [K12483]
  129902125: vacuolar protein sorting-associated protein 45 homolog isoform X1 [K12479]
  129900316: ras-related protein RABE1c-like [K07901]
  129903128: ras-related protein RABE1c [K07901]
  129877068: ras-related protein RABE1a-like [K07901]
  129870531: ras-related protein RABE1c-like [K07901]
  129882207: ras-related protein RABE1a [K07901]
  129885913: ras-related protein RABA2a [K07904]
  129886424: ras-related protein RABA3 [K07904]
  129886947: ras-related protein RGP1-like [K07904]
  129900776: ras-related protein Rab2BV [K07904]
  129901217: ras-related protein Rab11A [K07904]
  129877007: ras-related protein RABA4d-like [K07904]
  129891302: ras-related protein RABA1f [K07904]
  129904969: ras-related protein Rab11D [K07904]
  129877881: ras-related protein RABA2b-like [K07904]
  129891731: ras-related protein YPT3 [K07904]
  129870669: ras-related protein RABA1f-like [K07904]
  129880989: ras-related protein RABA5a-like [K07904]
  129873001: ras-related protein RABA1d [K07904]
  129895393: ras-related protein RABA1f-like [K07904]
  129895959: ras-related protein RABA5a-like [K07904]
  129883377: ras-related protein RABA5e-like [K07904]
  129896317: ras-related protein RABA2b-like [K07904]
  129898493: ras-related protein Rab11D-like [K07904]
  129889932: kinesin-like protein KIN-UB [K10396; EC 5.6.1.3]
  129890842: probable ADP-ribosylation factor GTPase-activating protein AGD11 [K12486]
  129891190: ADP-ribosylation factor GTPase-activating protein AGD5 [K12486]
  129877771: ADP-ribosylation factor GTPase-activating protein AGD5-like isoform X1 [K12486]
  129873738: ADP-ribosylation factor GTPase-activating protein AGD12-like [K12486]
  129896240: ADP-ribosylation factor GTPase-activating protein AGD5-like isoform X1 [K12486]
  129896955: probable ADP-ribosylation factor GTPase-activating protein AGD15 [K12486]
  129904915: ADP-ribosylation factor GTPase-activating protein AGD2-like [K12489]
  129880490: ADP-ribosylation factor GTPase-activating protein AGD3 isoform X1 [K12489]
  129893747: ADP-ribosylation factor GTPase-activating protein AGD1-like [K12489]
  129895113: ADP-ribosylation factor GTPase-activating protein AGD3-like isoform X1 [K12489]
  129876317: probable ADP-ribosylation factor GTPase-activating protein AGD6 [K12492]
  129882223: probable ADP-ribosylation factor GTPase-activating protein AGD6 [K12492]
  129888770: probable ADP-ribosylation factor GTPase-activating protein AGD8 [K12493]
  129889695: probable ADP-ribosylation factor GTPase-activating protein AGD8 [K12493]
  129885234: brefeldin A-inhibited guanine nucleotide-exchange protein 1 [K18442]
  129886665: brefeldin A-inhibited guanine nucleotide-exchange protein 2-like [K18442]
  129870355: ARF guanine-nucleotide exchange factor GNOM-like [K18443]
  129880141: ARF guanine-nucleotide exchange factor GNOM [K18443]
  129872182: ARF guanine-nucleotide exchange factor GNOM-like [K18443]
  129894804: ARF guanine-nucleotide exchange factor GNL2 [K18443]
  129874339: ARF guanine-nucleotide exchange factor GNOM-like [K18443]
  129898830: uncharacterized protein LOC129898830 [K07937]
  129886058: ADP-ribosylation factor 1-like [K07937]
  129887088: ADP-ribosylation factor 1 [K07937]
  129887387: ADP-ribosylation factor [K07937]
  129887936: ADP-ribosylation factor 2-like [K07937]
  129870380: ADP-ribosylation factor 2-like [K07937]
  129880350: ADP-ribosylation factor 2 [K07937]
  129872071: ADP-ribosylation factor 2-B-like [K07937]
  129895841: uncharacterized protein LOC129895841 [K07937]
  129883503: ADP-ribosylation factor 2-like [K07937]

Compounds on the reference map, across all species
GDP; GTP; 1-Phosphatidyl-1D-myo-inositol 3-phosphate; 1-Phosphatidyl-D-myo-inositol 4,5-bisphosphate; Phosphatidylinositol-3,4,5-trisphosphate; 1-Phosphatidyl-1D-myo-inositol 3,5-bisphosphate

Related pathways
  Phosphatidylinositol signaling system; SNARE interactions in vesicular transport
